Quorum sensing - Streptomyces cathayae
KEGG pathway scay02024
Organism: Streptomyces cathayae (Prokaryotes > Bacteria > Actinomycetota > Streptomyces)
Derived from the reference map by orthology, which does not show that the pathway is active here.
Only part of this genome's gene assignments is listed here.
Class: Cellular Processes > Cellular community - prokaryotes

## Genes
- ribA (PYS65_04220): GTP cyclohydrolase II [K01497; EC 3.5.4.25]
- PYS65_16120: glutamate decarboxylase [K01580; EC 4.1.1.15]
- PYS65_26860: 3-deoxy-7-phosphoheptulonate synthase class II [K01626; EC 2.5.1.54]
- PYS65_33005: AMP-dependent synthetase/ligase [K01897; EC 6.2.1.3]
- PYS65_20450: ABC transporter substrate-binding protein [K01999]
- secA (PYS65_21940): preprotein translocase subunit SecA [K03070; EC 7.4.2.8]
- secE (PYS65_15005): preprotein translocase subunit SecE [K03073]
- secG (PYS65_27720): preprotein translocase subunit SecG [K03075]
- secY (PYS65_14720): preprotein translocase subunit SecY [K03076]
- ffh (PYS65_10500): signal recognition particle subunit SRP54 [K03106; EC 3.6.5.4]
- ftsY (PYS65_10530): fused signal recognition particle receptor [K03110]
- yajC (PYS65_29855): preprotein translocase subunit YajC [K03210]
- yidC (PYS65_18130): YidC/Oxa1 family membrane protein insertase [K03217]
- yidC (PYS65_22875): YidC/Oxa1 family membrane protein insertase [K03217]
- PYS65_16390: Crp/Fnr family transcriptional regulator [K10914]
- secD (PYS65_03470): SecD/SecF fusion protein [K12257]
- PYS65_12590: ABC transporter permease [K15582]
- PYS65_05995: lantibiotic dehydratase [K20483; EC 3.13.2.4]
